# Lipopolysaccharide biosynthesis - Aeromonas jandaei
KEGG pathway ajd00540
Organism: Aeromonas jandaei (Prokaryotes > Bacteria > other Gammaproteobacteria > Aeromonas)
The steps and any description are KEGG's general ones. This genome's genes are matched to them by orthology.
Only part of this genome's gene assignments is listed here.
Class: Metabolism > Glycan biosynthesis and metabolism

[KDO2-lipid A biosynthesis, Raetz pathway, LpxL-LpxM type (module M00060, complete in this genome)]
Step 1: UDP-N-acetyl-alpha-D-glucosamine => UDP-3-O-(3-hydroxytetradecanoyl)-N-acetylglucosamine. (3R)-3-Hydroxytetradecanoyl-[acyl-carrier protein] + UDP-N-acetyl-alpha-D-glucosamine <=> Acyl-carrier protein + UDP-3-O-(3-hydroxytetradecanoyl)-N-acetylglucosamine (R04567, EC 2.3.1.129). Catalysed by UDP-N-acetylglucosamine acyltransferase: lpxA (I6H43_05295).
Step 2: UDP-3-O-(3-hydroxytetradecanoyl)-N-acetylglucosamine => UDP-3-O-(3-hydroxytetradecanoyl)-D-glucosamine. UDP-3-O-(3-hydroxytetradecanoyl)-N-acetylglucosamine + H2O <=> UDP-3-O-(3-hydroxytetradecanoyl)-D-glucosamine + Acetate (R04587, EC 3.5.1.108). Catalysed by UDP-3-O-[3-hydroxymyristoyl] N-acetylglucosamine deacetylase: lpxC (I6H43_12740).
Step 3: UDP-3-O-(3-hydroxytetradecanoyl)-D-glucosamine => UDP-2,3-bis(3-hydroxytetradecanoyl)glucosamine. UDP-3-O-(3-hydroxytetradecanoyl)-D-glucosamine + (3R)-3-Hydroxytetradecanoyl-[acyl-carrier protein] <=> UDP-2,3-bis(3-hydroxytetradecanoyl)glucosamine + Acyl-carrier protein (R04550, EC 2.3.1.191). Catalysed by UDP-3-O-[3-hydroxymyristoyl] glucosamine N-acyltransferase: lpxD (I6H43_05305).
Step 4: UDP-2,3-bis(3-hydroxytetradecanoyl)glucosamine => Lipid X. UDP-2,3-bis(3-hydroxytetradecanoyl)glucosamine + H2O <=> UMP + Lipid X (R04549, EC 3.6.1.54). Catalysed by UDP-2,3-diacylglucosamine hydrolase: lpxH (I6H43_19230).
Step 5: UDP-2,3-bis(3-hydroxytetradecanoyl)glucosamine + Lipid X => Lipid A disaccharide. UDP-2,3-bis(3-hydroxytetradecanoyl)glucosamine + Lipid X <=> UDP + Lipid A disaccharide (R04606, EC 2.4.1.182). Catalysed by lipid-A-disaccharide synthase: lpxB (I6H43_05290).
Step 6: Lipid A disaccharide => 2,3,2'3'-Tetrakis(3-hydroxytetradecanoyl)-D-glucosaminyl-1,6-beta-D-glucosamine 1,4'-bisphosphate. ATP + Lipid A disaccharide <=> ADP + 2,3,2'3'-Tetrakis(3-hydroxytetradecanoyl)-D-glucosaminyl-1,6-beta-D-glucosamine 1,4'-bisphosphate (R04657, EC 2.7.1.130). Catalysed by tetraacyldisaccharide 4'-kinase: lpxK (I6H43_19085).
Step 7: 2,3,2'3'-Tetrakis(3-hydroxytetradecanoyl)-D-glucosaminyl-1,6-beta-D-glucosamine 1,4'-bisphosphate => 3-Deoxy-D-manno-octulosonyl-lipid IV(A). 2,3,2'3'-Tetrakis(3-hydroxytetradecanoyl)-D-glucosaminyl-1,6-beta-D-glucosamine 1,4'-bisphosphate + CMP-3-deoxy-D-manno-octulosonate <=> 3-Deoxy-D-manno-octulosonyl-lipid IV(A) + CMP (R04658, EC 2.4.99.12). Catalysed by 3-deoxy-D-manno-octulosonic-acid transferase: waaA (I6H43_09100).
Step 8: 3-Deoxy-D-manno-octulosonyl-lipid IV(A) => KDO2-lipid IVA. 3-Deoxy-D-manno-octulosonyl-lipid IV(A) + CMP-3-deoxy-D-manno-octulosonate <=> KDO2-lipid IVA + CMP (R05074, EC 2.4.99.13). Catalysed by 3-deoxy-D-manno-octulosonic-acid transferase: waaA.
Step 9: KDO2-lipid IVA => Lauroyl-KDO2-lipid IV(A). Dodecanoyl-[acyl-carrier protein] + KDO2-lipid IVA <=> Lauroyl-KDO2-lipid IV(A) + Acyl-carrier protein (R05146, EC 2.3.1.241). Catalysed by Kdo2-lipid IVA lauroyltransferase/acyltransferase: lpxL (I6H43_13485).
Step 10: Lauroyl-KDO2-lipid IV(A) => KDO2-lipid A. Tetradecanoyl-[acp] + Lauroyl-KDO2-lipid IV(A) <=> KDO2-lipid A + Acyl-carrier protein (R05075, EC 2.3.1.243). Catalysed by lauroyl-Kdo2-lipid IVA myristoyltransferase: I6H43_01010, lpxM (I6H43_01015).

[Further reactions]
1-Dephospho-KDO2-lipid A => 1-PEtN-KDO2-lipid A. Phosphatidylethanolamine + 1-Dephospho-KDO2-lipid A <=> Diacylglycerol + 1-PEtN-KDO2-lipid A (R12202, EC 2.7.8.43). Catalysed by lipid A ethanolaminephosphotransferase: I6H43_03415, I6H43_19925.
Undecaprenyl phosphate alpha-L-Ara4N + 2,3,2'3'-Tetrakis(3-hydroxytetradecanoyl)-D-glucosaminyl-1,6-beta-D-glucosamine 1,4'-bisphosphate => Lipid IIA. Undecaprenyl phosphate alpha-L-Ara4N + 2,3,2'3'-Tetrakis(3-hydroxytetradecanoyl)-D-glucosaminyl-1,6-beta-D-glucosamine 1,4'-bisphosphate <=> Lipid IIA + di-trans,poly-cis-Undecaprenyl phosphate (R09773, EC 2.4.2.43). Catalysed by 4-amino-4-deoxy-L-arabinose transferase: arnT (I6H43_09530).
Undecaprenyl phosphate alpha-L-Ara4N + Lipid IVB => Lipid IIB. Undecaprenyl phosphate alpha-L-Ara4N + Lipid IVB <=> Lipid IIB + di-trans,poly-cis-Undecaprenyl phosphate (R12207, EC 2.4.2.43). Catalysed by 4-amino-4-deoxy-L-arabinose transferase: arnT.
3-Deoxy-D-manno-octulosonyl-lipid IV(A) => 4-O-Phospho-alpha-Kdo-(2->6)-lipid IVA. 3-Deoxy-D-manno-octulosonyl-lipid IV(A) + ATP <=> 4-O-Phospho-alpha-Kdo-(2->6)-lipid IVA + ADP (R09767, EC 2.7.1.166). Catalysed by 3-deoxy-D-manno-octulosonic acid kinase: I6H43_10875.
(9Z)-Hexadec-9-enoyl-KDO2-lipid IV(A) => Palmitoleoyl-myristoyl-KDO2-lipid A. Tetradecanoyl-[acp] + (9Z)-Hexadec-9-enoyl-KDO2-lipid IV(A) <=> Palmitoleoyl-myristoyl-KDO2-lipid A + Acyl-carrier protein (R12197, EC 2.3.1.243). Catalysed by lauroyl-Kdo2-lipid IVA myristoyltransferase: I6H43_01010, lpxM.
Undecaprenyl phosphate alpha-L-Ara4N + KDO2-lipid A => alpha-Kdo-(2->4)-alpha-Kdo-(2->6)-[4-P-L-Ara4N]-lipid A. KDO2-lipid A + Undecaprenyl phosphate alpha-L-Ara4N <=> alpha-Kdo-(2->4)-alpha-Kdo-(2->6)-[4-P-L-Ara4N]-lipid A + di-trans,poly-cis-Undecaprenyl phosphate (R09781, EC 2.4.2.43). Catalysed by 4-amino-4-deoxy-L-arabinose transferase: arnT.
KDO2-lipid A => KDO2-lipid A 1-diphosphate. di-trans,poly-cis-Undecaprenyl diphosphate + KDO2-lipid A <=> di-trans,poly-cis-Undecaprenyl phosphate + KDO2-lipid A 1-diphosphate (R11186, EC 2.7.4.29). Catalysed by Kdo2-lipid A phosphotransferase: I6H43_14425.
KDO2-lipid A => KDO2-lipid A 1-(2-aminoethyl diphosphate). Phosphatidylethanolamine + KDO2-lipid A <=> Diacylglycerol + KDO2-lipid A 1-(2-aminoethyl diphosphate) (R11555, EC 2.7.8.43). Catalysed by lipid A ethanolaminephosphotransferase: I6H43_03415, I6H43_19925.
KDO2-lipid A 1-(2-aminoethyl diphosphate) => KDO2-lipid A 1,4'-bis(2-aminoethyl diphosphate). Phosphatidylethanolamine + KDO2-lipid A 1-(2-aminoethyl diphosphate) <=> Diacylglycerol + KDO2-lipid A 1,4'-bis(2-aminoethyl diphosphate) (R11557, EC 2.7.8.43). Catalysed by lipid A ethanolaminephosphotransferase: I6H43_03415, I6H43_19925.
Octadecanoyl-[acyl-carrier protein] + H. pylori KDO2-lipid IVA <=> Stearoyl-KDO2-lipid IVA + Acyl-carrier protein (R12193, EC 2.3.1.-). Catalysed by Kdo2-lipid IVA lauroyltransferase/acyltransferase: lpxL.
3-Deoxy-D-manno-octulosonyl-lipid IV(A) + CMP-3-deoxy-D-manno-octulosonate <=> Di[3-deoxy-D-manno-octulosonyl]-lipid IV(A) + CMP (R06285, EC 2.4.99.13). Catalysed by 3-deoxy-D-manno-octulosonic-acid transferase: waaA.

[Other genes on the map]
waaF (I6H43_09105): lipopolysaccharide heptosyltransferase II [K02843; EC 2.4.99.24]
I6H43_11065: O-antigen ligase family protein [K02847; EC 2.4.99.26]

[Modules complete in this genome]
KDO2-lipid A biosynthesis, Raetz pathway, LpxL-LpxM type (M00060)
